Organism: Methylomonas methanica MC09. Proteins placed by automatic annotation (unreviewed entries).

Sub-pathway: (S)-dihydroorotate from bicarbonate
Step 1 of 3: carbamoyl-phosphate synthase (glutamine-hydrolyzing) (EC 6.3.5.5); glutaminase (EC 3.5.1.2). Genes: carA (Metme_3297, G0A5G2)
  hydrogencarbonate + L-glutamine + 2 ATP + H2O = carbamoyl phosphate + L-glutamate + 2 ADP + phosphate + 2 H(+) [RHEA:18633]
  L-glutamine + H2O = L-glutamate + NH4(+) [RHEA:15889]
Step 1 of 3: carbamoyl-phosphate synthase (glutamine-hydrolyzing) (EC 6.3.5.5); carbamoyl-phosphate synthase (ammonia) (EC 6.3.4.16). Genes: carB (Metme_3296, G0A5G1)
  hydrogencarbonate + L-glutamine + 2 ATP + H2O = carbamoyl phosphate + L-glutamate + 2 ADP + phosphate + 2 H(+) [RHEA:18633]
  hydrogencarbonate + NH4(+) + 2 ATP = carbamoyl phosphate + 2 ADP + phosphate + 2 H(+) [RHEA:18029]
Step 2 of 3: aspartate carbamoyltransferase (EC 2.1.3.2). Genes: pyrB (Metme_0117, F9ZXY8)
  carbamoyl phosphate + L-aspartate = N-carbamoyl-L-aspartate + phosphate + H(+) [RHEA:20013]
Step 3 of 3: dihydroorotase (EC 3.5.2.3). Genes: pyrC (Metme_3705, F9ZW92)
  (S)-dihydroorotate + H2O = N-carbamoyl-L-aspartate + H(+) [RHEA:24296]

Sub-pathway: orotate from (S)-dihydroorotate (quinone route)
Step 1 of 1: dihydroorotate dehydrogenase (quinone) (EC 1.3.5.2). Genes: pyrD (Metme_0737, G0A515)
  (S)-dihydroorotate + a quinone = orotate + a quinol [RHEA:30187]

Sub-pathway: UMP from orotate
Step 1 of 2: orotate phosphoribosyltransferase (EC 2.4.2.10). Genes: pyrE (Metme_4441, G0A4P3)
  orotidine 5'-phosphate + diphosphate = orotate + 5-phospho-alpha-D-ribose 1-diphosphate [RHEA:10380]
Step 2 of 2: orotidine-5'-phosphate decarboxylase (EC 4.1.1.23). Genes: pyrF (Metme_0420, G0A1H2)
  orotidine 5'-phosphate + H(+) = UMP + CO2 [RHEA:11596]

Not placed at a step:
Other members. Genes: Metme_2775 (G0A018), Metme_3218 (G0A4K1)

Pathway: UMP biosynthesis via de novo pathway (pyrimidine metabolism) in Methylomonas methanica MC09.
